# RNA polymerase - Corynebacterium amycolatum
KEGG pathway camc03020
Organism: Corynebacterium amycolatum (Prokaryotes > Bacteria > Actinomycetota > Corynebacterium)
The steps and any description are KEGG's general ones. This genome's genes are matched to them by orthology.
Class: Genetic Information Processing > Transcription

Genes:
* I6I65_09185: DNA-directed RNA polymerase subunit beta [K03043; EC 2.7.7.6]
* I6I65_09190: DNA-directed RNA polymerase subunit beta' [K03046; EC 2.7.7.6]
* I6I65_09450: DNA-directed RNA polymerase subunit alpha [K03040; EC 2.7.7.6]
* I6I65_02280: DNA-directed RNA polymerase subunit omega [K03060; EC 2.7.7.6]
